AGORA2 Cardiobacterium valvarum F0432: Fatty acid synthesis
Organism: Cardiobacterium valvarum F0432
93 reactions and 5 genes.

reaction | equation | compartment | EC | gene rule | PMID
3OAS2M3: 2-methylpropionyl-ACPmalonyl-[acyl-carrier-protein] C-acyltransferase (decarboxylating) | 2-methylpropionyl-ACP,isobutyryl-ACP + H+ + Malonyl-[acyl-carrier protein] => 4-methyl-3-oxo-pentanoyl-ACP + acyl carrier protein + CO2 | cytosol | 2.3.1.41 | HMPREF9080_RS04835 and HMPREF9080_RS04815 | -
3OAR4M5: 4-methyl-3-oxo-pentanoyl-ACPNADP+ oxidoreductase | 4-methyl-3-oxo-pentanoyl-ACP + H+ + NADPH <=> 4-methyl-3-hydroxy-pentanoyl-ACP + NADP+ | cytosol | 1.1.1.100 | HMPREF9080_RS04825 | -
AACPS7: acyl-[acyl-carrier-protein] synthetase  (n-C12:0) | acyl carrier protein + ATP + laurate => AMP + Dodecanoyl-ACP (n-C12:0ACP) + Diphosphate | cytosol | 6.2.1.20 | - | -
3OAS140: 3-oxoacyl-[acyl-carrier-protein] synthase (n-C14:0) | Dodecanoyl-ACP (n-C12:0ACP) + H+ + Malonyl-[acyl-carrier protein] => 3-Oxotetradecanoyl-[acyl-carrier protein] + acyl carrier protein + CO2 | cytosol | 2.3.1.41 | (HMPREF9080_RS04815 and HMPREF9080_RS04835) or HMPREF9080_RS00315 | -
3OAR140: 3-oxoacyl-[acyl-carrier-protein] reductase (n-C14:0) | 3-Oxotetradecanoyl-[acyl-carrier protein] + H+ + NADPH <=> (R)-3-Hydroxytetradecanoyl-[acyl-carrier protein] + NADP+ | cytosol | 1.1.1.100 | HMPREF9080_RS04825 | -
3OAS3M4: 3-methylbutanoyl-ACPmalonyl-[acyl-carrier-protein] C-acyltransferase (decarboxylating) | 3-methylbutanoyl-ACP,isovaleryl-ACP + H+ + Malonyl-[acyl-carrier protein] => 5-methyl-3-oxo-hexanoyl-ACP + acyl carrier protein + CO2 | cytosol | 2.3.1.41 | HMPREF9080_RS04815 and HMPREF9080_RS04835 | -
3OAR5M6: 5-methyl-3-oxo-hexanoyl-ACPNADP+ oxidoreductase | 5-methyl-3-oxo-hexanoyl-ACP + H+ + NADPH <=> 5-methyl-3-hydroxy-hexanoyl-ACP + NADP+ | cytosol | 1.1.1.100 | HMPREF9080_RS04825 | -
3HAD5M6: 5-methyl-3-hydroxy-hexanoyl-ACP hydro-lyase | 5-methyl-3-hydroxy-hexanoyl-ACP => 5-methyl-trans-hex-2-enoyl-ACP + H2O | cytosol | 4.2.1.59 | - | -
EAR5M6x: 5-methyl-trans-hex-2-enoyl-ACPNAD+ oxidoreductase (A-specific) | 5-methyl-trans-hex-2-enoyl-ACP + H+ + NADH => 5-methyl-hexanoyl-ACP + NAD+ | cytosol | 1.3.1.9 | HMPREF9080_RS06780 | -
3OAS5M6: 5-methyl-hexanoyl-ACPmalonyl-[acyl-carrier-protein] C-acyltransferase (decarboxylating) | 5-methyl-hexanoyl-ACP + H+ + Malonyl-[acyl-carrier protein] => 7-methyl-3-oxo-octanoyl-ACP + acyl carrier protein + CO2 | cytosol | 2.3.1.41 | HMPREF9080_RS04835 and HMPREF9080_RS04815 | -
3OAR7M8: 7-methyl-3-oxo-octanoyl-ACPNADP+ oxidoreductase | 7-methyl-3-oxo-octanoyl-ACP + H+ + NADPH <=> 7-methyl-3-hydroxy-octanoyl-ACP + NADP+ | cytosol | 1.1.1.100 | HMPREF9080_RS04825 | -
3HAD7M8: 7-methyl-3-hydroxy-octanoyl-ACP hydro-lyase | 7-methyl-3-hydroxy-octanoyl-ACP => 7-methyl-trans-oct-2-enoyl-ACP + H2O | cytosol | 4.2.1.59 | - | -
EAR7M8x: 7-methyl-trans-oct-2-enoyl-ACPNAD+ oxidoreductase (A-specific) | 7-methyl-trans-oct-2-enoyl-ACP + H+ + NADH => 7-methyl-octanoyl-ACP + NAD+ | cytosol | 1.3.1.9 | HMPREF9080_RS06780 | -
3OAS7M8: 7-methyl-octanoyl-ACPmalonyl-[acyl-carrier-protein] C-acyltransferase (decarboxylating) | 7-methyl-octanoyl-ACP + H+ + Malonyl-[acyl-carrier protein] => 9-methyl-3-oxo-decanoyl-ACP + acyl carrier protein + CO2 | cytosol | 2.3.1.41 | HMPREF9080_RS04835 and HMPREF9080_RS04815 | -
3OAR9M10: 9-methyl-3-oxo-decanoyl-ACPNADP+ oxidoreductase | 9-methyl-3-oxo-decanoyl-ACP + H+ + NADPH <=> 9-methyl-3-hydroxy-decanoyl-ACP + NADP+ | cytosol | 1.1.1.100 | HMPREF9080_RS04825 | -
3HAD9M10: 9-methyl-3-hydroxy-decanoyl-ACP hydro-lyase | 9-methyl-3-hydroxy-decanoyl-ACP => 9-methyl-trans-dec-2-enoyl-ACP + H2O | cytosol | 4.2.1.59 | - | -
EAR9M10x: 9-methyl-trans-dec-2-enoyl-ACPNAD+ oxidoreductase (A-specific) | 9-methyl-trans-dec-2-enoyl-ACP + H+ + NADH => 9-methyl-decanoyl-ACP + NAD+ | cytosol | 1.3.1.9 | HMPREF9080_RS06780 | -
3OAS9M10: 9-methyl-decanoyl-ACPmalonyl-[acyl-carrier-protein] C-acyltransferase (decarboxylating) | 9-methyl-decanoyl-ACP + H+ + Malonyl-[acyl-carrier protein] => 11-methyl-3-oxo-dodecanoyl-ACP + acyl carrier protein + CO2 | cytosol | 2.3.1.41 | HMPREF9080_RS04835 and HMPREF9080_RS04815 | -
3OAR11M12: 11-methyl-3-oxo-dodecanoyl-ACPNADP+ oxidoreductase | 11-methyl-3-oxo-dodecanoyl-ACP + H+ + NADPH <=> 11-methyl-3-hydroxy-dodecanoyl-ACP + NADP+ | cytosol | 1.1.1.100 | HMPREF9080_RS04825 | -
3HAD11M12: 11-methyl-3-hydroxy-dodecanoyl-ACP hydro-lyase | 11-methyl-3-hydroxy-dodecanoyl-ACP => 11-methyl-trans-dodec-2-enoyl-ACP + H2O | cytosol | 4.2.1.59 | - | -
EAR11M12x: 11-methyl-trans-dodec-2-enoyl-ACPNAD+ oxidoreductase (A-specific) | 11-methyl-trans-dodec-2-enoyl-ACP + H+ + NADH => 11-methyl-dodecanoyl-ACP + NAD+ | cytosol | 1.3.1.9 | HMPREF9080_RS06780 | -
3OAS11M12: 11-methyl-dodecanoyl-ACPmalonyl-[acyl-carrier-protein] C-acyltransferase (decarboxylating) | 11-methyl-dodecanoyl-ACP + H+ + Malonyl-[acyl-carrier protein] => 13-methyl-3-oxo-tetra-decanoyl-ACP + acyl carrier protein + CO2 | cytosol | 2.3.1.41 | HMPREF9080_RS04815 and HMPREF9080_RS04835 | -
3OAR13M14: 13-methyl-3-oxo-tetra-decanoyl-ACPNADP+ oxidoreductase | 13-methyl-3-oxo-tetra-decanoyl-ACP + H+ + NADPH <=> 13-methyl-3-hydroxy-tetra-decanoyl-ACP + NADP+ | cytosol | 1.1.1.100 | HMPREF9080_RS04825 | -
3HAD13M14: 13-methyl-3-hydroxy-tetra-decanoyl-ACP hydro-lyase | 13-methyl-3-hydroxy-tetra-decanoyl-ACP => 13-methyl-trans-tetra-dec-2-enoyl-ACP + H2O | cytosol | 4.2.1.59 | - | -
EAR13M14x: 13-methyl-trans-tetra-dec-2-enoyl-ACPNAD+ oxidoreductase (A-specific) | 13-methyl-trans-tetra-dec-2-enoyl-ACP + H+ + NADH => 13-methyl-tetra-decanoyl-ACP + NAD+ | cytosol | 1.3.1.9 | HMPREF9080_RS06780 | -
3OAS13M14: 13-methyl-tetra-decanoyl-ACPmalonyl-[acyl-carrier-protein] C-acyltransferase (decarboxylating) | 13-methyl-tetra-decanoyl-ACP + H+ + Malonyl-[acyl-carrier protein] => 15-methyl-3-oxo-hexa-decanoyl-ACP + acyl carrier protein + CO2 | cytosol | 2.3.1.41 | HMPREF9080_RS04835 and HMPREF9080_RS04815 | -
3OAR15M16: 15-methyl-3-oxo-hexa-decanoyl-ACPNADP+ oxidoreductase | 15-methyl-3-oxo-hexa-decanoyl-ACP + H+ + NADPH <=> 15-methyl-3-hydroxy-hexa-decanoyl-ACP + NADP+ | cytosol | 1.1.1.100 | HMPREF9080_RS04825 | -
3HAD15M16: 15-methyl-3-hydroxy-hexa-decanoyl-ACP hydro-lyase | 15-methyl-3-hydroxy-hexa-decanoyl-ACP => 15-methyl-trans-hexa-dec-2-enoyl-ACP + H2O | cytosol | 4.2.1.59 | - | -
EAR15M16x: 15-methyl-trans-hexa-dec-2-enoyl-ACPNAD+ oxidoreductase (A-specific) | 15-methyl-trans-hexa-dec-2-enoyl-ACP + H+ + NADH => 15-methyl-hexa-decanoyl-ACP + NAD+ | cytosol | 1.3.1.9 | HMPREF9080_RS06780 | -
3OAS4M3O6: 4-methyl-3-oxo-hexanoyl-ACPmalonyl-[acyl-carrier-protein] C-acyltransferase (decarboxylating) | 2-methylbutanoyl-ACP,2-methylbutyryl-ACP + H+ + Malonyl-[acyl-carrier protein] => 4-methyl-3-oxo-hexanoyl-ACP + acyl carrier protein + CO2 | cytosol | 2.3.1.41 | HMPREF9080_RS04815 and HMPREF9080_RS04835 | -
3OAR4M6: 4-methyl-3-oxo-hexanoyl-ACPNADP+ oxidoreductase | 4-methyl-3-oxo-hexanoyl-ACP + H+ + NADPH <=> 4-methyl-3-hydroxy-hexanoyl-ACP + NADP+ | cytosol | 1.1.1.100 | HMPREF9080_RS04825 | -
3HAD4M6: 4-methyl-3-hydroxy-hexanoyl-ACP hydro-lyase | 4-methyl-3-hydroxy-hexanoyl-ACP => 4-methyl-trans-hex-2-enoyl-ACP + H2O | cytosol | 4.2.1.59 | - | -
EAR4M6x: 4-methyl-trans-hex-2-enoyl-ACPNAD+ oxidoreductase (A-specific) | 4-methyl-trans-hex-2-enoyl-ACP + H+ + NADH => 4-methyl-hexanoyl-ACP + NAD+ | cytosol | 1.3.1.9 | HMPREF9080_RS06780 | -
3OAS4M6: 4-methyl-hexanoyl-ACPmalonyl-[acyl-carrier-protein] C-acyltransferase (decarboxylating) | 4-methyl-hexanoyl-ACP + H+ + Malonyl-[acyl-carrier protein] => 6-methyl-3-oxo-octanoyl-ACP + acyl carrier protein + CO2 | cytosol | 2.3.1.41 | HMPREF9080_RS04835 and HMPREF9080_RS04815 | -
3OAR6M8: 6-methyl-3-oxo-octanoyl-ACPNADP+ oxidoreductase | 6-methyl-3-oxo-octanoyl-ACP + H+ + NADPH <=> 6-methyl-3-hydroxy-octanoyl-ACP + NADP+ | cytosol | 1.1.1.100 | HMPREF9080_RS04825 | -
3HAD6M8: 6-methyl-3-hydroxy-octanoyl-ACP hydro-lyase | 6-methyl-3-hydroxy-octanoyl-ACP => 6-methyl-trans-oct-2-enoyl-ACP + H2O | cytosol | 4.2.1.59 | - | -
EAR6M8x: 6-methyl-trans-oct-2-enoyl-ACPNAD+ oxidoreductase (A-specific) | 6-methyl-trans-oct-2-enoyl-ACP + H+ + NADH => 6-methyl-octanoyl-ACP + NAD+ | cytosol | 1.3.1.9 | HMPREF9080_RS06780 | -
3OAS6M8: 6-methyl-octanoyl-ACPmalonyl-[acyl-carrier-protein] C-acyltransferase (decarboxylating) | 6-methyl-octanoyl-ACP + H+ + Malonyl-[acyl-carrier protein] => 8-methyl-3-oxo-decanoyl-ACP + acyl carrier protein + CO2 | cytosol | 2.3.1.41 | HMPREF9080_RS04815 and HMPREF9080_RS04835 | -
3OAR8M10: 8-methyl-3-oxo-decanoyl-ACPNADP+ oxidoreductase | 8-methyl-3-oxo-decanoyl-ACP + H+ + NADPH <=> 8-methyl-3-hydroxy-decanoyl-ACP + NADP+ | cytosol | 1.1.1.100 | HMPREF9080_RS04825 | -
3HAD8M10: 8-methyl-3-hydroxy-decanoyl-ACP hydro-lyase | 8-methyl-3-hydroxy-decanoyl-ACP => 8-methyl-trans-dec-2-enoyl-ACP + H2O | cytosol | 4.2.1.59 | - | -
EAR8M10x: 8-methyl-trans-dec-2-enoyl-ACPNAD+ oxidoreductase (A-specific) | 8-methyl-trans-dec-2-enoyl-ACP + H+ + NADH => 8-methyl-decanoyl-ACP + NAD+ | cytosol | 1.3.1.9 | HMPREF9080_RS06780 | -
3OAS8M10: 8-methyl-decanoyl-ACPmalonyl-[acyl-carrier-protein] C-acyltransferase (decarboxylating) | 8-methyl-decanoyl-ACP + H+ + Malonyl-[acyl-carrier protein] => 10-methyl-3-oxo-dodecanoyl-ACP + acyl carrier protein + CO2 | cytosol | 2.3.1.41 | HMPREF9080_RS04815 and HMPREF9080_RS04835 | -
3OAR10M12: 10-methyl-3-oxo-dodecanoyl-ACPNADP+ oxidoreductase | 10-methyl-3-oxo-dodecanoyl-ACP + H+ + NADPH <=> 10-methyl-3-hydroxy-dodecanoyl-ACP + NADP+ | cytosol | 1.1.1.100 | HMPREF9080_RS04825 | -
3HAD10M12: 10-methyl-3-hydroxy-dodecanoyl-ACP hydro-lyase | 10-methyl-3-hydroxy-dodecanoyl-ACP => 10-methyl-trans-dodec-2-enoyl-ACP + H2O | cytosol | 4.2.1.59 | - | -
EAR10M12x: 10-methyl-trans-dodec-2-enoyl-ACPNAD+ oxidoreductase (A-specific) | 10-methyl-trans-dodec-2-enoyl-ACP + H+ + NADH => 10-methyl-dodecanoyl-ACP + NAD+ | cytosol | 1.3.1.9 | HMPREF9080_RS06780 | -
3OAS10M12: 10-methyl-dodecanoyl-ACPmalonyl-[acyl-carrier-protein] C-acyltransferase (decarboxylating) | 10-methyl-dodecanoyl-ACP + H+ + Malonyl-[acyl-carrier protein] => 12-methyl-3-oxo-tetra-decanoyl-ACP + acyl carrier protein + CO2 | cytosol | 2.3.1.41 | HMPREF9080_RS04835 and HMPREF9080_RS04815 | -
3OAR12M14: 12-methyl-3-oxo-tetra-decanoyl-ACPNADP+ oxidoreductase | 12-methyl-3-oxo-tetra-decanoyl-ACP + H+ + NADPH <=> 12-methyl-3-hydroxy-tetra-decanoyl-ACP + NADP+ | cytosol | 1.1.1.100 | HMPREF9080_RS04825 | -
3HAD12M14: 12-methyl-3-hydroxy-tetra-decanoyl-ACP hydro-lyase | 12-methyl-3-hydroxy-tetra-decanoyl-ACP => 12-methyl-trans-tetra-dec-2-enoyl-ACP + H2O | cytosol | 4.2.1.59 | - | -
EAR12M14x: 12-methyl-trans-tetra-dec-2-enoyl-ACPNAD+ oxidoreductase (A-specific) | 12-methyl-trans-tetra-dec-2-enoyl-ACP + H+ + NADH => 12-methyl-tetra-decanoyl-ACP + NAD+ | cytosol | 1.3.1.9 | HMPREF9080_RS06780 | -
3OAS12M14: 12-methyl-tetra-decanoyl-ACPmalonyl-[acyl-carrier-protein] C-acyltransferase (decarboxylating) | 12-methyl-tetra-decanoyl-ACP + H+ + Malonyl-[acyl-carrier protein] => 14-methyl-3-oxo-hexa-decanoyl-ACP + acyl carrier protein + CO2 | cytosol | 2.3.1.41 | HMPREF9080_RS04835 and HMPREF9080_RS04815 | -
3OAR14M16: 14-methyl-3-oxo-hexa-decanoyl-ACPNADP+ oxidoreductase | 14-methyl-3-oxo-hexa-decanoyl-ACP + H+ + NADPH <=> 14-methyl-3-hydroxy-hexa-decanoyl-ACP + NADP+ | cytosol | 1.1.1.100 | HMPREF9080_RS04825 | -
3HAD14M16: 14-methyl-3-hydroxy-hexa-decanoyl-ACP hydro-lyase | 14-methyl-3-hydroxy-hexa-decanoyl-ACP => 14-methyl-trans-hexa-dec-2-enoyl-ACP + H2O | cytosol | 4.2.1.59 | - | -
EAR14M16x: 14-methyl-trans-hexa-dec-2-enoyl-ACPNAD+ oxidoreductase (A-specific) | 14-methyl-trans-hexa-dec-2-enoyl-ACP + H+ + NADH => 14-methyl-hexa-decanoyl-ACP + NAD+ | cytosol | 1.3.1.9 | HMPREF9080_RS06780 | -
EAR100x: enoyl-[acyl-carrier-protein] reductase (NADH) (n-C10:0) | H+ + NADH + trans-Dec-2-enoyl-[acyl-carrier protein] => Decanoyl-ACP (n-C10:0ACP) + NAD+ | cytosol | 1.3.1.9 | HMPREF9080_RS06780 | -
3OAS120: 3-oxoacyl-[acyl-carrier-protein] synthase (n-C12:0) | Decanoyl-ACP (n-C10:0ACP) + H+ + Malonyl-[acyl-carrier protein] => 3-Oxododecanoyl-[acyl-carrier protein] + acyl carrier protein + CO2 | cytosol | 2.3.1.41 | (HMPREF9080_RS04815 and HMPREF9080_RS04835) or HMPREF9080_RS00315 | -
3OAR120: 3-oxoacyl-[acyl-carrier-protein] reductase (n-C12:0) | 3-Oxododecanoyl-[acyl-carrier protein] + H+ + NADPH <=> (R)-3-Hydroxydodecanoyl-[acyl-carrier protein] + NADP+ | cytosol | 1.1.1.100 | HMPREF9080_RS04825 | -
EAR10M11x: 10-methyl-trans-undec-2-enoyl-ACPNAD+ oxidoreductase (A-specific) | 10-methyl-trans-undec-2-enoyl-ACP + H+ + NADH => 10-methyl-undecanoyl-ACP + NAD+ | cytosol | 1.3.1.9 | HMPREF9080_RS06780 | -
3OAS10M11: 10-methyl-undecanoyl-ACPmalonyl-[acyl-carrier-protein] C-acyltransferase (decarboxylating) | 10-methyl-undecanoyl-ACP + H+ + Malonyl-[acyl-carrier protein] => 12-methyl-3-oxo-tridecanoyl-ACP + acyl carrier protein + CO2 | cytosol | 2.3.1.41 | HMPREF9080_RS04815 and HMPREF9080_RS04835 | -
3OAR12M13: 12-methyl-3-oxo-tridecanoyl-ACPNADP+ oxidoreductase | 12-methyl-3-oxo-tridecanoyl-ACP + H+ + NADPH <=> 12-methyl-3-hydroxy-tridecanoyl-ACP + NADP+ | cytosol | 1.1.1.100 | HMPREF9080_RS04825 | -
EAR120x: enoyl-[acyl-carrier-protein] reductase (NADH) (n-C12:0) | H+ + NADH + trans-Dodec-2-enoyl-[acyl-carrier protein] => Dodecanoyl-ACP (n-C12:0ACP) + NAD+ | cytosol | 1.3.1.9 | HMPREF9080_RS06780 | -
EAR12M13x: 12-methyl-trans-tridec-2-enoyl-ACPNAD+ oxidoreductase (A-specific) | 12-methyl-trans-tridec-2-enoyl-ACP + H+ + NADH => 12-methyl-tridecanoyl-ACP + NAD+ | cytosol | 1.3.1.9 | HMPREF9080_RS06780 | -
3OAS12M13: 12-methyl-tridecanoyl-ACPmalonyl-[acyl-carrier-protein] C-acyltransferase (decarboxylating) | 12-methyl-tridecanoyl-ACP + H+ + Malonyl-[acyl-carrier protein] => 14-methyl-3-oxo-pentadecanoyl-ACP + acyl carrier protein + CO2 | cytosol | 2.3.1.41 | HMPREF9080_RS04815 and HMPREF9080_RS04835 | -
3OAR14M15: 14-methyl-3-oxo-pentadecanoyl-ACPNADP+ oxidoreductase | 14-methyl-3-oxo-pentadecanoyl-ACP + H+ + NADPH <=> 14-methyl-3-hydroxy-pentadecanoyl-ACP + NADP+ | cytosol | 1.1.1.100 | HMPREF9080_RS04825 | -
EAR140x: enoyl-[acyl-carrier-protein] reductase (NADH) (n-C14:0) | H+ + NADH + trans-Tetradec-2-enoyl-[acyl-carrier protein] => Myristoyl-ACP (n-C14:0ACP) + NAD+ | cytosol | 1.3.1.9 | HMPREF9080_RS06780 | -
3OAS160: 3-oxoacyl-[acyl-carrier-protein] synthase (n-C16:0) | H+ + Malonyl-[acyl-carrier protein] + Myristoyl-ACP (n-C14:0ACP) => 3-Oxohexadecanoyl-[acyl-carrier protein] + acyl carrier protein + CO2 | cytosol | 2.3.1.41 | (HMPREF9080_RS04835 and HMPREF9080_RS04815) or HMPREF9080_RS00315 | -
3OAR160: 3-oxoacyl-[acyl-carrier-protein] reductase (n-C16:0) | 3-Oxohexadecanoyl-[acyl-carrier protein] + H+ + NADPH <=> R-3-hydroxypalmitoyl-[acyl-carrier protein] + NADP+ | cytosol | 1.1.1.100 | HMPREF9080_RS04825 | -
EAR14M15x: 14-methyl-trans-pentadec-2-enoyl-ACPNAD+ oxidoreductase (A-specific) | 14-methyl-trans-pentadec-2-enoyl-ACP + H+ + NADH => 14-methyl-pentadecanoyl-ACP + NAD+ | cytosol | 1.3.1.9 | HMPREF9080_RS06780 | -
EAR160x: enoyl-[acyl-carrier-protein] reductase (NADH) (n-C16:0) | H+ + NADH + trans-Hexadec-2-enoyl-[acyl-carrier protein] => NAD+ + Palmitoyl-ACP (n-C16:0ACP) | cytosol | 1.3.1.9 | HMPREF9080_RS06780 | -
3OAS180: 3-oxoacyl-[acyl-carrier-protein] synthase (n-C18:0) | H+ + Malonyl-[acyl-carrier protein] + Palmitoyl-ACP (n-C16:0ACP) => 3-Oxooctadecanoyl-[acyl-carrier protein] + acyl carrier protein + CO2 | cytosol | 2.3.1.41 | HMPREF9080_RS04835 and HMPREF9080_RS04815 | -
3OAR180: 3-oxoacyl-[acyl-carrier-protein] reductase (n-C18:0) | 3-Oxooctadecanoyl-[acyl-carrier protein] + H+ + NADPH <=> (R)-3-Hydroxyoctadecanoyl-[acyl-carrier protein] + NADP+ | cytosol | 1.1.1.100 | HMPREF9080_RS04825 | -
EAR180x: enoyl-[acyl-carrier-protein] reductase (NADH) (n-C18:0) | H+ + NADH + trans-octadec-2-enoyl-[acyl-carrier protein] => NAD+ + Octadecanoyl-ACP (n-C18:0ACP) | cytosol | 1.3.1.9 | HMPREF9080_RS06780 | -
EAR40x: enoyl-[acyl-carrier-protein] reductase (NADH) (n-C4:0) | But-2-enoyl-[acyl-carrier protein] + H+ + NADH => Butyryl-ACP (n-C4:0ACP) + NAD+ | cytosol | 1.3.1.9 | HMPREF9080_RS06780 | -
3OAS60: 3-oxoacyl-[acyl-carrier-protein] synthase (n-C6:0) | Butyryl-ACP (n-C4:0ACP) + H+ + Malonyl-[acyl-carrier protein] => 3-Oxohexanoyl-[acyl-carrier protein] + acyl carrier protein + CO2 | cytosol | 2.3.1.41 | (HMPREF9080_RS04835 and HMPREF9080_RS04815) or HMPREF9080_RS00315 | -
3OAR60: 3-oxoacyl-[acyl-carrier-protein] reductase (n-C6:0) | 3-Oxohexanoyl-[acyl-carrier protein] + H+ + NADPH <=> (R)-3-Hydroxyhexanoyl-[acyl-carrier protein] + NADP+ | cytosol | 1.1.1.100 | HMPREF9080_RS04825 | -
EAR4M5x: 4-methyl-trans-pent-2-enoyl-ACPNAD+ oxidoreductase (A-specific) | 4-methyl-trans-pent-2-enoyl-ACP + H+ + NADH => 4-methyl-pentanoyl-ACP + NAD+ | cytosol | 1.3.1.9 | HMPREF9080_RS06780 | -
3OAS4M5: 4-methyl-pentanoyl-ACPmalonyl-[acyl-carrier-protein] C-acyltransferase (decarboxylating) | 4-methyl-pentanoyl-ACP + H+ + Malonyl-[acyl-carrier protein] => 6-methyl-3-oxo-heptanoyl-ACP + acyl carrier protein + CO2 | cytosol | 2.3.1.41 | HMPREF9080_RS04815 and HMPREF9080_RS04835 | -
3OAR6M7: 6-methyl-3-oxo-heptanoyl-ACPNADP+ oxidoreductase | 6-methyl-3-oxo-heptanoyl-ACP + H+ + NADPH <=> 6-methyl-3-hydroxy-heptanoyl-ACP + NADP+ | cytosol | 1.1.1.100 | HMPREF9080_RS04825 | -
EAR60x: enoyl-[acyl-carrier-protein] reductase (NADH) (n-C6:0) | H+ + NADH + trans-Hex-2-enoyl-[acyl-carrier protein] => Hexanoyl-ACP (n-C6:0ACP) + NAD+ | cytosol | 1.3.1.9 | HMPREF9080_RS06780 | -
3OAS80: 3-oxoacyl-[acyl-carrier-protein] synthase (n-C8:0) | H+ + Hexanoyl-ACP (n-C6:0ACP) + Malonyl-[acyl-carrier protein] => 3-Oxooctanoyl-[acyl-carrier protein] + acyl carrier protein + CO2 | cytosol | 2.3.1.41 | (HMPREF9080_RS04815 and HMPREF9080_RS04835) or HMPREF9080_RS00315 | -
3OAR80: 3-oxoacyl-[acyl-carrier-protein] reductase (n-C8:0) | 3-Oxooctanoyl-[acyl-carrier protein] + H+ + NADPH <=> (R)-3-Hydroxyoctanoyl-[acyl-carrier protein] + NADP+ | cytosol | 1.1.1.100 | HMPREF9080_RS04825 | -
EAR6M7x: 6-methyl-trans-hept-2-enoyl-ACPNAD+ oxidoreductase (A-specific) | 6-methyl-trans-hept-2-enoyl-ACP + H+ + NADH => 6-methyl-heptanoyl-ACP + NAD+ | cytosol | 1.3.1.9 | HMPREF9080_RS06780 | -
3OAS6M7: 6-methyl-heptanoyl-ACPmalonyl-[acyl-carrier-protein] C-acyltransferase (decarboxylating) | 6-methyl-heptanoyl-ACP + H+ + Malonyl-[acyl-carrier protein] => 8-methyl-3-oxo-nonanoyl-ACP + acyl carrier protein + CO2 | cytosol | 2.3.1.41 | HMPREF9080_RS04815 and HMPREF9080_RS04835 | -
3OAR8M9: 8-methyl-3-oxo-nonanoyl-ACPNADP+ oxidoreductase | 8-methyl-3-oxo-nonanoyl-ACP + H+ + NADPH <=> 8-methyl-3-hydroxy-nonanoyl-ACP + NADP+ | cytosol | 1.1.1.100 | HMPREF9080_RS04825 | -
EAR80x: enoyl-[acyl-carrier-protein] reductase (NADH) (n-C8:0) | H+ + NADH + trans-Oct-2-enoyl-[acyl-carrier protein] => NAD+ + Octanoyl-ACP (n-C8:0ACP) | cytosol | 1.3.1.9 | HMPREF9080_RS06780 | -
3OAS100: 3-oxoacyl-[acyl-carrier-protein] synthase (n-C10:0) | H+ + Malonyl-[acyl-carrier protein] + Octanoyl-ACP (n-C8:0ACP) => 3-Oxodecanoyl-[acyl-carrier protein] + acyl carrier protein + CO2 | cytosol | 2.3.1.41 | (HMPREF9080_RS04835 and HMPREF9080_RS04815) or HMPREF9080_RS00315 | -
3OAR100: 3-oxoacyl-[acyl-carrier-protein] reductase (n-C10:0) | 3-Oxodecanoyl-[acyl-carrier protein] + H+ + NADPH <=> (R)-3-Hydroxydecanoyl-[acyl-carrier protein] + NADP+ | cytosol | 1.1.1.100 | HMPREF9080_RS04825 | -
EAR8M9x: 8-methyl-trans-non-2-enoyl-ACPNAD+ oxidoreductase (A-specific) | 8-methyl-trans-non-2-enoyl-ACP + H+ + NADH => 8-methyl-nonanoyl-ACP + NAD+ | cytosol | 1.3.1.9 | HMPREF9080_RS06780 | -
3OAS8M9: 8-methyl-nonanoyl-ACPmalonyl-[acyl-carrier-protein] C-acyltransferase (decarboxylating) | 8-methyl-nonanoyl-ACP + H+ + Malonyl-[acyl-carrier protein] => 10-methyl-3-oxo-undecanoyl-ACP + acyl carrier protein + CO2 | cytosol | 2.3.1.41 | HMPREF9080_RS04835 and HMPREF9080_RS04815 | -
3OAR10M11: 10-methyl-3-oxo-undecanoyl-ACPNADP+ oxidoreductase | 10-methyl-3-oxo-undecanoyl-ACP + H+ + NADPH <=> 10-methyl-3-hydroxy-undecanoyl-ACP + NADP+ | cytosol | 1.1.1.100 | HMPREF9080_RS04825 | -
FACOAL140i: Fatty-Acid- Coenzyme A Ligase (Tetradecanoate) | ATP + CoA + tetradecanoate (n-C14:0) => AMP + Diphosphate + Tetradecanoyl-CoA (n-C14:0CoA) | cytosol | 6.2.1.3 | - | -
KAS14: beta-ketoacyl-ACP synthase | Acetyl-ACP + H+ + Malonyl-[acyl-carrier protein] => acyl carrier protein + Acetoacetyl-ACP + CO2 | cytosol | 2.3.1.41 | (HMPREF9080_RS04815 and HMPREF9080_RS04835) or HMPREF9080_RS00315 | -
3OAR40: 3-oxoacyl-[acyl-carrier-protein] reductase (n-C4:0) | Acetoacetyl-ACP + H+ + NADPH <=> (3R)-3-Hydroxyacyl-[acyl-carrier protein] + NADP+ | cytosol | 1.1.1.100 | HMPREF9080_RS04825 | -
C180SN: Fatty acid biosynthesis (n-C18:0) | Acetoacetyl-ACP + 23 H+ + 7 Malonyl-[acyl-carrier protein] + 16 NADPH => 7 acyl carrier protein + 7 CO2 + 8 H2O + 16 NADP+ + Octadecanoyl-ACP (n-C18:0ACP) | cytosol | - | - | -